One subsystem of EMBL GEMs Carnobacterium inhibens subsp gilichinskyi WN1359, a genome-scale metabolic model of Carnobacterium inhibens subsp gilichinskyi WN1359: 3 reactions and 3 genes.
The model file names no subsystems; reactions are grouped by the subsystem or pathway that their identifiers have in BiGG, VMH, KEGG or MetaCyc, so a group may be only a fragment of its pathway.

1. Pyruvate carboxylase, EC 6.4.1.1
   ATP + Bicarbonate + Pyruvate => ADP + H+ + Oxaloacetate + Phosphate  (cytosol)
   Genes: WP_023177549.1

2. Pyruvate dehydrogenase (dihydrolipoamide dehydrogenase) reversible, EC 1.8.1.4
   NAD+ + Dihydrolipoamide => H+ + NADH + Lipoamide  (cytosol)
   Genes: WP_023177539.1 or WP_023178734.1

3. Oxoglutarate dehydrogenase (lipoamide), EC 1.2.4.2
   2-Oxoglutarate + H+ + Lipoamide <=> CO2 + S Succinyldihydrolipoamide  (cytosol)

Genes: WP_023177549.1, WP_023177539.1, WP_023178734.1

Subsystem: TCA cycle